GMP biosynthesis via salvage pathway in Alkalibacterium subtropicum

Class: Purine metabolism. Proteins placed by automatic annotation (unreviewed entries).

Sub-pathway: GMP from guanine
Step 1 of 1: hypoxanthine phosphoribosyltransferase (EC 2.4.2.8). Genes: SAMN04488102_1026 (A0A1I1F8R5)
  GMP + diphosphate = guanine + 5-phospho-alpha-D-ribose 1-diphosphate [RHEA:25424]
  IMP + diphosphate = hypoxanthine + 5-phospho-alpha-D-ribose 1-diphosphate [RHEA:17973]
